Propanoate degradation in Marilutibacter spongiae

Class: Organic acid metabolism. Proteins placed by automatic annotation (unreviewed entries).

Member: aconitate hydratase (EC 4.2.1.3); 2-methylisocitrate dehydratase (EC 4.2.1.99). Genes: acnB (H4F98_01825, A0A7W3TJ76)
  citrate = D-threo-isocitrate [RHEA:10336]
  (2S,3R)-3-hydroxybutane-1,2,3-tricarboxylate = 2-methyl-cis-aconitate + H2O [RHEA:17941]
Member: methylisocitrate lyase (EC 4.1.3.30). Genes: prpB (H4F98_03810, A0A7W3TJX1)
  (2S,3R)-3-hydroxybutane-1,2,3-tricarboxylate = pyruvate + succinate [RHEA:16809]
